Organism: Rattus norvegicus (translated from human by orthology)
Evidence: text mining, prediction, high-throughput screens or automatic expansion of pathway diagrams; not curated as such by hand

Text-mined or predicted regulation:
1. Sp1 (Transcription factor Sp1) induces transcription of [this gene product] [ExTRI; PMID 19936089]
2. Tbx15 induces transcription of [this gene product] [ExTRI; PMID 20950277]
3. Tfap2a induces transcription of [this gene product] [ExTRI; PMID 22347525]
4. Transcription factors without a cited paper, each regulates transcription of [this gene product]: A0A0G2K331, A0A0G2K7Q3, A6JX14, Arid2, Atf3, Cux1, Esr2, Etv4, Hhex, Lyl1, Nfe2l2, Nr2f6, Otx2, Pax6, Prdm1, Sox13, Terf2, Zeb2, Zfp658, Zhx2 [ReMap, DoRothEA confidence D]; A0A8I5ZMQ8, E2f4, Ets1, Fos, Foxa1, Gata2, Hnf4a, Mitf, Tal1, Tfap2c [PAZAR, DoRothEA confidence D]; Arid3a [ARACNe-GTEx, ReMap, DoRothEA confidence C]; Ep300 [ENCODE-distal]; Epas1, Usf2 [HOCOMOCO, ReMap, DoRothEA confidence C]

Target: Plin2
Identifier: Q5U2U5